Pathway: Arginine biosynthesis - Sodalis praecaptivus
KEGG pathway sod00220
Organism: Sodalis praecaptivus (Prokaryotes > Bacteria > Enterobacteria > Sodalis)
Genes are placed on KEGG's reference pathway by orthology. The organism may not use every step.
Class: Metabolism > Amino acid metabolism

Ornithine biosynthesis, glutamate => ornithine (module M00028, complete in this genome):
1. L-Glutamate => N-Acetyl-L-glutamate. Acetyl-CoA + L-Glutamate <=> CoA + N-Acetyl-L-glutamate (R00259, EC 2.3.1.1). Catalysed by amino-acid N-acetyltransferase: argA (Sant_0864).
2. N-Acetyl-L-glutamate => N-Acetyl-L-glutamate 5-phosphate. ATP + N-Acetyl-L-glutamate <=> ADP + N-Acetyl-L-glutamate 5-phosphate (R02649, EC 2.7.2.8). Catalysed by acetylglutamate kinase: argB (Sant_3956).
3. N-Acetyl-L-glutamate 5-phosphate => N-Acetyl-L-glutamate 5-semialdehyde. N-Acetyl-L-glutamate 5-semialdehyde + Orthophosphate + NADP+ <=> N-Acetyl-L-glutamate 5-phosphate + NADPH + H+ (R03443, EC 1.2.1.38). Catalysed by N-acetyl-gamma-glutamyl-phosphate reductase: argC (Sant_3957).
4. N-Acetyl-L-glutamate 5-semialdehyde => N-Acetylornithine. N-Acetylornithine + 2-Oxoglutarate <=> N-Acetyl-L-glutamate 5-semialdehyde + L-Glutamate (R02283, EC 2.6.1.11). Catalysed by acetylornithine/N-succinyldiaminopimelate aminotransferase: argD (Sant_0398).
5. N-Acetylornithine => L-Ornithine. N-Acetylornithine + H2O <=> Acetate + L-Ornithine (R00669, EC 3.5.1.16). Catalysed by acetylornithine deacetylase: argE (Sant_3958), Sant_P0244, Sant_2207.

Arginine biosynthesis, ornithine => arginine (module M00844, complete in this genome):
1. Carbamoyl phosphate + L-Ornithine => L-Citrulline. Carbamoyl phosphate + L-Ornithine <=> Orthophosphate + L-Citrulline (R01398, EC 2.1.3.3). Catalysed by ornithine carbamoyltransferase: argI (Sant_3829).
2. L-Citrulline + L-Aspartate => N-(L-Arginino)succinate. ATP + L-Citrulline + L-Aspartate <=> AMP + Diphosphate + N-(L-Arginino)succinate (R01954, EC 6.3.4.5). Catalysed by argininosuccinate synthase: argG (Sant_2433).
3. N-(L-Arginino)succinate => L-Arginine + Fumarate. N-(L-Arginino)succinate <=> Fumarate + L-Arginine (R01086, EC 4.3.2.1). Catalysed by argininosuccinate lyase: Sant_0672, argH (Sant_3955).

Ornithine-ammonia cycle (module M00978, partly present):
1. Ammonia => L-Glutamine. ATP + L-Glutamate + Ammonia <=> ADP + Orthophosphate + L-Glutamine (R00253, EC 6.3.1.2). Catalysed by glutamine synthetase: glnA (Sant_4075), Sant_0962.
2. L-Glutamine => Carbamoyl phosphate. 2 ATP + L-Glutamine + HCO3- + H2O <=> 2 ADP + Orthophosphate + L-Glutamate + Carbamoyl phosphate (R00575, EC 6.3.5.5). Catalysed by carbamoyl-phosphate synthase large subunit: carB (Sant_3389); carbamoyl-phosphate synthase small subunit: carA (Sant_3390).
3. Carbamoyl phosphate => L-Citrulline. Reaction R01398 (argI), as in step 1 of module M00844.
4. L-Citrulline => N-(L-Arginino)succinate. Reaction R01954 (argG), as in step 2 of module M00844.
5. N-(L-Arginino)succinate => L-Arginine. Reaction R01086 (Sant_0672, argH), as in step 3 of module M00844.
6. L-Arginine => CO2 + Ammonia. Reaction R13308. No gene is listed for this step.

Further reactions:
N-Acetyl-L-citrulline => L-Citrulline. N-Acetyl-L-citrulline + H2O <=> Acetate + L-Citrulline (R09107, EC 3.5.1.16). Catalysed by acetylornithine deacetylase: argE, Sant_P0244, Sant_2207.
L-Glutamate <=> Ammonia. L-Glutamate + NAD+ + H2O <=> 2-Oxoglutarate + Ammonia + NADH + H+ (R00243, EC 1.4.1.3). Catalysed by glutamate dehydrogenase (NAD(P)+): gdhA (Sant_3763).
L-Glutamate <=> Ammonia. L-Glutamate + NADP+ + H2O <=> 2-Oxoglutarate + Ammonia + NADPH + H+ (R00248, EC 1.4.1.3). Catalysed by glutamate dehydrogenase (NAD(P)+): gdhA.
L-Glutamine => Ammonia. L-Glutamine + H2O <=> L-Glutamate + Ammonia (R00256, EC 6.3.5.5). Catalysed by carbamoyl-phosphate synthase large subunit: carB; carbamoyl-phosphate synthase small subunit: carA.
Urea => Ammonia + HCO3-. Urea + 2 H2O <=> HCO3- + 2 Ammonia (R13420, EC 3.5.1.5). Catalysed by urease subunit alpha: ureC (Sant_1189); urease subunit beta: ureB (Sant_1188); urease subunit gamma: ureA (Sant_1187).
2-Oxoglutarate => L-Glutamate. L-Alanine + 2-Oxoglutarate <=> Pyruvate + L-Glutamate (R00258, EC 2.6.1.2). Catalysed by alanine-synthesizing transaminase: alaA (Sant_1340).
2-Oxoglutarate => L-Glutamate. L-Aspartate + 2-Oxoglutarate <=> Oxaloacetate + L-Glutamate (R00355, EC 2.6.1.1). Catalysed by aspartate aminotransferase: Sant_3093, aatA (Sant_1761), Sant_1553; aspartate aminotransferase: aspC (Sant_2614).

Modules complete in this genome:
Ornithine biosynthesis, glutamate => ornithine (M00028)
Arginine biosynthesis, ornithine => arginine (M00844)
